Pathway: Pyruvate metabolism - Cellulomonas flavigena
KEGG pathway cfl00620
Organism: Cellulomonas flavigena (Prokaryotes > Bacteria > Actinomycetota > Cellulomonas)
Projected from a reference pathway through KEGG orthologs, so not all of it need apply to this organism.
Class: Metabolism > Carbohydrate metabolism

[Pyruvate oxidation, pyruvate => acetyl-CoA (module M00307, complete in this genome)]
1) Pyruvate + Thiamin diphosphate => 2-(alpha-Hydroxyethyl)thiamine diphosphate. Pyruvate + Thiamin diphosphate <=> 2-(alpha-Hydroxyethyl)thiamine diphosphate + CO2 (R00014, EC 1.2.4.1). Catalysed by pyruvate dehydrogenase E1 component: Cfla_2147.
2) 2-(alpha-Hydroxyethyl)thiamine diphosphate + Enzyme N6-(lipoyl)lysine <=> [Dihydrolipoyllysine-residue acetyltransferase] S-acetyldihydrolipoyllysine + Thiamin diphosphate (R03270, EC 1.2.4.1). Catalysed by pyruvate dehydrogenase E1 component: Cfla_2147.
3) [Dihydrolipoyllysine-residue acetyltransferase] S-acetyldihydrolipoyllysine <=> Acetyl-CoA + Enzyme N6-(dihydrolipoyl)lysine. Acetyl-CoA + Enzyme N6-(dihydrolipoyl)lysine <=> CoA + [Dihydrolipoyllysine-residue acetyltransferase] S-acetyldihydrolipoyllysine (R02569, EC 2.3.1.12). Catalysed by pyruvate dehydrogenase E2 component (dihydrolipoyllysine-residue acetyltransferase): Cfla_2101.
  Alternative to steps 1-3: Pyruvate => Acetyl-CoA. Pyruvate + CoA + NAD+ <=> Acetyl-CoA + CO2 + NADH + H+ (R00209, EC 1.2.1.104). Catalysed by pyruvate dehydrogenase E1 component: Cfla_2147; dihydrolipoyl dehydrogenase: Cfla_2100; pyruvate dehydrogenase E2 component (dihydrolipoyllysine-residue acetyltransferase): Cfla_2101.
4) Enzyme N6-(dihydrolipoyl)lysine <=> Enzyme N6-(lipoyl)lysine. Enzyme N6-(dihydrolipoyl)lysine + NAD+ <=> Enzyme N6-(lipoyl)lysine + NADH + H+ (R07618, EC 1.8.1.4). Catalysed by dihydrolipoyl dehydrogenase: Cfla_2100.

[Phosphate acetyltransferase-acetate kinase pathway, acetyl-CoA => acetate (module M00579, complete in this genome)]
1) Acetyl-CoA <=> Acetyl phosphate. Acetyl-CoA + Orthophosphate <=> CoA + Acetyl phosphate (R00230, EC 2.3.1.8). Catalysed by phosphate acetyltransferase: Cfla_2577.
2) Acetyl phosphate <=> Acetate. ATP + Acetate <=> ADP + Acetyl phosphate (R00315, EC 2.7.2.1). Catalysed by acetate kinase: Cfla_2578.

[CAM (Crassulacean acid metabolism), dark (module M00168, complete in this genome)]
1) Phosphoenolpyruvate + CO2 => Oxaloacetate. Orthophosphate + Oxaloacetate <=> H2O + Phosphoenolpyruvate + CO2 (R00345, EC 4.1.1.31). Catalysed by phosphoenolpyruvate carboxylase: Cfla_2248.
2) Oxaloacetate <=> (S)-Malate. (S)-Malate + NAD+ <=> Oxaloacetate + NADH + H+ (R00342, EC 1.1.1.37). Catalysed by malate dehydrogenase: Cfla_2522.

[Further reactions]
  Pyruvate <=> Phosphoenolpyruvate. ATP + Pyruvate + Orthophosphate <=> AMP + Phosphoenolpyruvate + Diphosphate (R00206, EC 2.7.9.1). Catalysed by pyruvate, orthophosphate dikinase: Cfla_2207.
  Pyruvate <=> Phosphoenolpyruvate. ATP + Pyruvate + H2O <=> AMP + Phosphoenolpyruvate + Orthophosphate (R00199, EC 2.7.9.2). Catalysed by pyruvate, water dikinase: Cfla_0459.
  Phosphoenolpyruvate => Pyruvate. ATP + Pyruvate <=> ADP + Phosphoenolpyruvate (R00200, EC 2.7.1.40). Catalysed by pyruvate kinase: Cfla_1980.
  Acetate <=> Acetyl-CoA. ATP + Acetate + CoA <=> ADP + Acetyl-CoA + Orthophosphate (R00229, EC 6.2.1.13). Catalysed by acetate---CoA ligase (ADP-forming): Cfla_0296.
  Acetyl-CoA + Formate <=> Pyruvate. Acetyl-CoA + Formate <=> CoA + Pyruvate (R00212, EC 2.3.1.54). Catalysed by formate C-acetyltransferase: Cfla_1721.
  Acetate <=> Acetyl adenylate. ATP + Acetate <=> Diphosphate + Acetyl adenylate (R00316, EC 6.2.1.1). Catalysed by acetyl-CoA synthetase: Cfla_1381, Cfla_2810.
  Acetyl adenylate <=> Acetyl-CoA. Acetyl adenylate + CoA <=> AMP + Acetyl-CoA (R00236, EC 6.2.1.1). Catalysed by acetyl-CoA synthetase: Cfla_1381, Cfla_2810.
  Acetyl-CoA => Acetoacetyl-CoA. 2 Acetyl-CoA <=> CoA + Acetoacetyl-CoA (R00238, EC 2.3.1.9). Catalysed by acetyl-CoA C-acetyltransferase: Cfla_2937, Cfla_0291.
  Acetyl-CoA => (S)-Malate. (S)-Malate + CoA <=> Acetyl-CoA + H2O + Glyoxylate (R00472, EC 2.3.3.9). Catalysed by malate synthase: Cfla_0074.
  (S)-Malate <=> Pyruvate. (S)-Malate + NAD+ <=> Pyruvate + CO2 + NADH + H+ (R00214, EC 1.1.1.38). Catalysed by malate dehydrogenase (oxaloacetate-decarboxylating): Cfla_2803.
  Pyruvate => Acetate. Pyruvate + Ubiquinone + H2O <=> Acetate + Ubiquinol + CO2 (R03145, EC 1.2.5.1). Catalysed by pyruvate dehydrogenase (quinone): Cfla_3196.
  Acetyl-CoA => Malonyl-CoA. ATP + Acetyl-CoA + HCO3- <=> ADP + Orthophosphate + Malonyl-CoA (R00742, EC 6.4.1.2). Catalysed by acetyl-CoA/propionyl-CoA/long-chain acyl-CoA carboxylase, biotin carboxylase, biotin carboxyl carrier protein: Cfla_1034.
  Acetyl-CoA => alpha-Isopropylmalate. alpha-Isopropylmalate + CoA <=> Acetyl-CoA + 3-Methyl-2-oxobutanoic acid + H2O (R01213, EC 2.3.3.13). Catalysed by 2-isopropylmalate synthase: Cfla_2190, Cfla_1170.
  Phosphoenolpyruvate => Pyruvate. Nucleoside triphosphate + Pyruvate <=> NDP + Phosphoenolpyruvate (R02320, EC 2.7.1.40). Catalysed by pyruvate kinase: Cfla_1980.
  Oxaloacetate <=> Phosphoenolpyruvate. GTP + Oxaloacetate <=> GDP + Phosphoenolpyruvate + CO2 (R00431, EC 4.1.1.32). Catalysed by phosphoenolpyruvate carboxykinase (GTP): Cfla_0476.
  Oxaloacetate <=> Phosphoenolpyruvate. ITP + Oxaloacetate <=> IDP + Phosphoenolpyruvate + CO2 (R00726, EC 4.1.1.32). Catalysed by phosphoenolpyruvate carboxykinase (GTP): Cfla_0476.
  (S)-Malate <=> Fumarate. (S)-Malate <=> Fumarate + H2O (R01082, EC 4.2.1.2). Catalysed by fumarate hydratase, class II: Cfla_0959.
  (S)-Malate <=> Oxaloacetate. (S)-Malate + FAD <=> Oxaloacetate + FADH2 (R01257, EC 1.1.5.4). Catalysed by malate dehydrogenase (quinone): Cfla_1908.
  (S)-Lactate <=> Pyruvate. (S)-Lactate + NAD+ <=> Pyruvate + NADH + H+ (R00703, EC 1.1.1.27). Catalysed by L-lactate dehydrogenase: Cfla_1564.
  Acetaldehyde <=> Acetyl-CoA. Acetaldehyde + CoA + NAD+ <=> Acetyl-CoA + NADH + H+ (R00228, EC 1.2.1.10). Catalysed by acetaldehyde dehydrogenase / alcohol dehydrogenase: Cfla_1049.
  Ethanol <=> Acetaldehyde. Ethanol + NAD+ <=> Acetaldehyde + NADH + H+ (R00754, EC 1.1.1.1). Catalysed by acetaldehyde dehydrogenase / alcohol dehydrogenase: Cfla_1049.
  (R)-S-Lactoylglutathione => (R)-Lactate. (R)-S-Lactoylglutathione + H2O <=> Glutathione + (R)-Lactate (R01736, EC 3.1.2.6). Catalysed by hydroxyacylglutathione hydrolase: Cfla_1805.

[Compounds on the reference map, across all species]
Pyruvate; Acetyl-CoA; Acetate; Oxaloacetate; Succinate; Formate; Thiamin diphosphate; Phosphoenolpyruvate; Malonyl-CoA; Acetaldehyde; Fumarate; (S)-Malate; (S)-Lactate; Acetyl phosphate; (R)-Lactate; Acetoacetyl-CoA; (S)-Lactaldehyde; Ethanol; Methylglyoxal; (R)-Lactaldehyde; (R)-2-Hydroxybutane-1,2,4-tricarboxylate; (R)-2-Ethylmalate; alpha-Isopropylmalate; Acetylenedicarboxylate; (R)-S-Lactoylglutathione; 2-Hydroxyethylenedicarboxylate; 2-(alpha-Hydroxyethyl)thiamine diphosphate; Acetyl adenylate; 2-Propylmalate; Enzyme N6-(lipoyl)lysine; Enzyme N6-(dihydrolipoyl)lysine; [Dihydrolipoyllysine-residue acetyltransferase] S-acetyldihydrolipoyllysine

[Modules complete in this genome]
  Phosphate acetyltransferase-acetate kinase pathway, acetyl-CoA => acetate (M00579)
  CAM (Crassulacean acid metabolism), dark (M00168)
  Pyruvate oxidation, pyruvate => acetyl-CoA (M00307)

[Related pathways]
  Glycolysis / Gluconeogenesis; Citrate cycle (TCA cycle); Fatty acid biosynthesis; Alanine, aspartate and glutamate metabolism; Glycine, serine and threonine metabolism; Valine, leucine and isoleucine biosynthesis; Lysine biosynthesis; Glyoxylate and dicarboxylate metabolism; Propanoate metabolism; Butanoate metabolism; Nicotinate and nicotinamide metabolism
